EMBL GEMs Caviibacter abscessus CCUG 39713: Transport, Outer Membrane Porin
Organism: Caviibacter abscessus CCUG 39713
50 reactions and 2 genes.
The model file names no subsystems; reactions are grouped by the subsystem or pathway that their identifiers have in BiGG, VMH, KEGG or MetaCyc, so a group may be only a fragment of its pathway.

reaction | equation | compartment | EC | gene rule | PMID
(R)-Propane-1,2-diol transport via diffusion (extracellular to periplasm) | (R)-Propane-1,2-diol [extracellular space] ⇌ (R)-Propane-1,2-diol [periplasm] | several | - | - | -
LalaDgluMdap (tripeptide) transport via diffusion (extracellular to periplasm) | L-alanine-D-glutamate-meso-2,6-diaminoheptanedioate [extracellular space] ⇌ L-alanine-D-glutamate-meso-2,6-diaminoheptanedioate [periplasm] | several | - | - | -
N-Acetyl-D-glucosamine transport via diffusion (extracellular to periplasm) | N-Acetyl-D-glucosamine [extracellular space] ⇌ N-Acetyl-D-glucosamine [periplasm] | several | - | - | -
Acetate transport via diffusion (extracellular to periplasm) | Acetate [extracellular space] ⇌ Acetate [periplasm] | several | - | WP_068267978.1 or WP_068268565.1 | -
Aminoimidazole riboside transport via diffusion extracellular to periplasm | Aminoimidazole-riboside [extracellular space] ⇌ Aminoimidazole-riboside [periplasm] | several | - | - | -
GlcNAc-anhMurNAc transport via diffusion (extracellular to periplasm) | N-Acetyl-D-glucosamine(anhydrous)N-Acetylmuramic acid [extracellular space] ⇌ N-Acetyl-D-glucosamine(anhydrous)N-Acetylmuramic acid [periplasm] | several | - | - | -
Arbutin transport via diffusion (extracellular to periplasm) | Arbutin [extracellular space] → Arbutin [periplasm] | several | - | - | -
L-ascorbate transport via diffusion (extracellular to periplasm) | L-Ascorbate [extracellular space] ⇌ L-Ascorbate [periplasm] | several | - | - | -
Butyrate transport via diffusion (extracellular to periplasm) | Butyrate (n-C4:0) [extracellular space] ⇌ Butyrate (n-C4:0) [periplasm] | several | - | WP_068267978.1 or WP_068268565.1 | -
Calcium (Ca+2) transport via diffusion (extracellular to periplasm) | Calcium [extracellular space] ⇌ Calcium [periplasm] | several | 3.6.3.8 | WP_068267978.1 or WP_068268565.1 | -
Cadmium (Cd+2) transport via diffusion (extracellular to periplasm) | Cadmium [extracellular space] ⇌ Cadmium [periplasm] | several | - | WP_068267978.1 or WP_068268565.1 | -
Chitobiose transport via diffusion (extracellular to periplasm) | N,N'-diacetylchitobiose [extracellular space] ⇌ N,N'-diacetylchitobiose [periplasm] | several | - | - | -
Chloride (Cl-1) transport via diffusion (extracellular to periplasm) | Chloride [extracellular space] ⇌ Chloride [periplasm] | several | - | WP_068267978.1 or WP_068268565.1 | -
CO2 transport via diffusion (extracellular to periplasm) | CO2 [extracellular space] ⇌ CO2 [periplasm] | several | - | WP_068267978.1 or WP_068268565.1 | -
Cobalt (Co+2) transport via diffusion (extracellular to periplasm) | Co2+ [extracellular space] ⇌ Co2+ [periplasm] | several | - | WP_068267978.1 or WP_068268565.1 | -
Copper (Cu+2) transport via diffusion (extracellular to periplasm) | Cu2+ [extracellular space] ⇌ Cu2+ [periplasm] | several | - | WP_068267978.1 or WP_068268565.1 | -
D-Alanine transport via diffusion (extracellular to periplasm) | D-Alanine [extracellular space] ⇌ D-Alanine [periplasm] | several | - | - | -
Ethanol transport via diffusion (extracellular to periplasm) | Ethanol [extracellular space] ⇌ Ethanol [periplasm] | several | - | WP_068267978.1 or WP_068268565.1 | -
Iron (II) transport via diffusion (extracellular to periplasm) | Fe2+ [extracellular space] ⇌ Fe2+ [periplasm] | several | - | WP_068267978.1 or WP_068268565.1 | -
Iron (III) transport via diffusion (extracellular to periplasm) | Fe3+ [extracellular space] ⇌ Fe3+ [periplasm] | several | - | WP_068267978.1 or WP_068268565.1 | -
Formate transport via diffusion (extracellular to periplasm) | Formate [extracellular space] ⇌ Formate [periplasm] | several | - | WP_068267978.1 or WP_068268565.1 | -
D-glucose 1-phosphate transport via diffusion | D-Glucose 1-phosphate [extracellular space] ⇌ D-Glucose 1-phosphate [periplasm] | several | - | - | -
D-galactose 1-phosphate transport via diffusion (extracellular to periplasm) | Alpha-D-Galactose 1-phosphate [extracellular space] ⇌ Alpha-D-Galactose 1-phosphate [periplasm] | several | - | - | -
Glucose transport via diffusion (extracellular to periplasm) | D-Glucose [extracellular space] ⇌ D-Glucose [periplasm] | several | - | - | -
D-glucuronat transport via diffusion (extracellular to periplasm) | D-Glucuronate [extracellular space] ⇌ D-Glucuronate [periplasm] | several | - | WP_068267978.1 or WP_068268565.1 | -
Glycerol transport via diffusion (extracellular to periplasm) | Glycerol [extracellular space] ⇌ Glycerol [periplasm] | several | - | WP_068267978.1 or WP_068268565.1 | -
H2O transport via diffusion (extracellular to periplasm) | H2O [extracellular space] ⇌ H2O [periplasm] | several | - | WP_068267978.1 or WP_068268565.1 (can also be spontaneous) | -
Hydrogen transport via diffusion (extracellular to periplasm) | H2 [extracellular space] ⇌ H2 [periplasm] | several | - | WP_068267978.1 or WP_068268565.1 | -
Proton transport via diffusion (extracellular to periplasm) | H+ [extracellular space] ⇌ H+ [periplasm] | several | - | WP_068267978.1 or WP_068268565.1 | -
Hypoxanthine transport via diffusion (extracellular to periplasm) | Hypoxanthine [extracellular space] ⇌ Hypoxanthine [periplasm] | several | - | WP_068267978.1 or WP_068268565.1 | -
L-isoleucine transport via diffusion (extracellular to periplasm) | L-Isoleucine [extracellular space] ⇌ L-Isoleucine [periplasm] | several | - | WP_068267978.1 or WP_068268565.1 | -
Potassium transport via diffusion (extracellular to periplasm) | Potassium [extracellular space] ⇌ Potassium [periplasm] | several | - | WP_068267978.1 or WP_068268565.1 | -
L-leucine transport via diffusion (extracellular to periplasm) | L-Leucine [extracellular space] ⇌ L-Leucine [periplasm] | several | - | WP_068267978.1 or WP_068268565.1 | -
L-lysine transport via diffusion (extracellular to periplasm) | L-Lysine [extracellular space] ⇌ L-Lysine [periplasm] | several | - | WP_068267978.1 or WP_068268565.1 | -
Methanol transport via diffusion (extracellular to periplasm) | Methanol [extracellular space] ⇌ Methanol [periplasm] | several | - | WP_068267978.1 or WP_068268565.1 | -
Magnesium (Mg+2) transport via diffusion (extracellular to periplasm) | Magnesium [extracellular space] ⇌ Magnesium [periplasm] | several | - | WP_068267978.1 or WP_068268565.1 | -
Sodium transport via diffusion (extracellular to periplasm) | Sodium [extracellular space] ⇌ Sodium [periplasm] | several | - | WP_068267978.1 or WP_068268565.1 | -
Ammonia transport via diffusion (extracellular to periplasm) | Ammonium [extracellular space] ⇌ Ammonium [periplasm] | several | - | WP_068267978.1 or WP_068268565.1 (can also be spontaneous) | -
Nickel transport via diffusion (extracellular to periplasm) | Nickel [extracellular space] ⇌ Nickel [periplasm] | several | - | WP_068267978.1 or WP_068268565.1 | -
Nitrite transport via diffusion (extracellular to periplasm) | Nitrite [extracellular space] ⇌ Nitrite [periplasm] | several | - | WP_068267978.1 or WP_068268565.1 | -
Nitrate transport via diffusion (extracellular to periplasm) | Nitrate [extracellular space] ⇌ Nitrate [periplasm] | several | - | WP_068267978.1 or WP_068268565.1 | -
Phosphate transport via diffusion (extracellular to periplasm) | Phosphate [extracellular space] ⇌ Phosphate [periplasm] | several | - | WP_068267978.1 or WP_068268565.1 | -
Propionate transport via diffusion | Propionate (n-C3:0) [extracellular space] ⇌ Propionate (n-C3:0) [periplasm] | several | - | WP_068267978.1 or WP_068268565.1 | -
L-Prolinylglycine transport via diffusion (extracellular to periplasm) | L-Prolinylglycine [extracellular space] ⇌ L-Prolinylglycine [periplasm] | several | - | - | -
Pyruvate transport via diffusion (extracellular to periplasm) | Pyruvate [extracellular space] ⇌ Pyruvate [periplasm] | several | - | WP_068267978.1 or WP_068268565.1 | -
Salicin transport transport via diffusion extracellular to periplasm | Salicin [extracellular space] ⇌ Salicin [periplasm] | several | - | - | -
Sulfate transport via diffusion (extracellular to periplasm) | Sulfate [extracellular space] ⇌ Sulfate [periplasm] | several | - | WP_068267978.1 or WP_068268565.1 | -
UMP transport via diffusion (extracellular to periplasm) | UMP [extracellular space] ⇌ UMP [periplasm] | several | - | - | -
Uracil transport via diffusion (extracellular to periplasm) | Uracil [extracellular space] ⇌ Uracil [periplasm] | several | - | - | -
Zinc (Zn+2) transport via diffusion (extracellular to periplasm) | Zinc [extracellular space] ⇌ Zinc [periplasm] | several | - | WP_068267978.1 or WP_068268565.1 | -

Genes: WP_068267978.1, WP_068268565.1